EMBL GEMs Microvirga vignae BR3299: Carbohydrates and related molecules
Organism: Microvirga vignae BR3299
8 reactions and 6 genes.
The model file names no subsystems; reactions are grouped by the subsystem or pathway that their identifiers have in BiGG, VMH, KEGG or MetaCyc, so a group may be only a fragment of its pathway.

1. Aldehyde dehydrogenase  propanal  NAD (ALDD3)
   H2O + NAD+ + Propanal -> 2 H+ + NADH + Propionate (n-C3:0)  (cytosol)
   Genes: WP_047190764.1

2. Aldehyde dehydrogenase  aminoacetaldehyde  NAD (ALDD31_1)
   H2O + NAD+ + Aminoacetaldehyde -> Glycine + H+ + NADH  (cytosol)
   Genes: WP_047190764.1

3. Aldehyde dehydrogenase  hexanal  NAD (ALDD6), EC 1.2.1.3, 1.2.1.36, 1.2.1.48
   H2O + NAD+ + Hexanal -> 2 H+ + Hexanoate (n-C6:0) + NADH  (cytosol)
   Genes: WP_047190764.1

4. FORAMD, EC 3.5.1.49
   H2O + Formamide -> Formate + Ammonium  (cytosol)
   Genes: WP_047190130.1

5. Glyoxalate carboligase (GLXCBL), EC 4.1.1.47
   2 Glyoxylate + H+ -> CO2 + 2 Hydroxy 3 oxopropanoate  (cytosol)
   Genes: WP_047187381.1

6. 2 hydroxy 3 oxopropionate reductase  NAD (HOXPRx), EC 1.1.1, 1.1.1.60
   (R)-Glycerate + NAD+ <-> H+ + NADH + 2 Hydroxy 3 oxopropanoate  (cytosol)
   Genes: WP_084731253.1

7. Maltodextrin glucosidase  dextrin (MLTG6)
   2 H2O + Dextrin -> 2 D-Glucose  (cytosol)
   Genes: WP_047187377.1

8. Tartrate decarboxylase (TARTDC), EC 4.1.1.73
   H+ + L-tartrate -> CO2 + (R)-Glycerate  (cytosol)
   Genes: WP_047191360.1